Organism: Zea mays Oh7B
Source: MaizeGDB_E2P2_Oh7B E2P2 pathway table (computationally predicted pathway/genome database)

Reactions in order:
1. formate + CTP + H+ => dCTP + CO2 + H2O (EC 1.1.98.6)
   no enzyme is linked to this step in the database
2. H+ + H2O + dCTP => ammonium + dUTP (EC 3.5.4.13)
   no enzyme is linked to this step in the database
3. formate + UTP + H+ => dUTP + CO2 + H2O (EC 1.1.98.6)
   no enzyme is linked to this step in the database
4. dUTP + H2O => H+ + dUMP + diphosphate (EC 3.6.1.23, 3.6.1.9)
   enzyme: dUTP diphosphatase, encoded by Zm00038ab053700, Zm00038ab241230
   follows step 2
5. a 5,10-methylenetetrahydrofolate + dUMP => dTMP + a 7,8-dihydrofolate (EC 2.1.1.45)
   enzyme: thymidylate synthase, encoded by Zm00038ab115080, Zm00038ab172530, Zm00038ab182410
6. ATP + dTMP => ADP + dTDP (EC 2.7.4.12, 2.7.4.13, 2.7.4.9)
   no enzyme is linked to this step in the database
7. ATP + dTDP => ADP + dTTP (EC 2.7.4.6)
   enzyme: nucleoside-diphosphate kinase, encoded by Zm00038ab024450, Zm00038ab083710, Zm00038ab185140, Zm00038ab304680, Zm00038ab329420, Zm00038ab353620, Zm00038ab385620, Zm00038ab431400
8. CDP + a reduced NrdH glutaredoxin-like protein => dCDP + an oxidized NrdH glutaredoxin-like protein + H2O (EC 1.17.4.1)
   no enzyme is linked to this step in the database
   follows step 12
9. UDP + a reduced NrdH glutaredoxin-like protein => dUDP + an oxidized NrdH glutaredoxin-like protein + H2O (EC 1.17.4.1)
   no enzyme is linked to this step in the database
10. UDP + a reduced thioredoxin => dUDP + an oxidized thioredoxin + H2O (EC 1.17.4.1)
   enzyme: ribonucleoside-diphosphate reductase, encoded by Zm00038ab080280, Zm00038ab278080, Zm00038ab287110, Zm00038ab391270, Zm00038ab395850
11. ATP + dUDP => ADP + dUTP (EC 2.7.4.6)
   no enzyme is linked to this step in the database
12. H2O + CTP => H+ + phosphate + CDP (EC 3.6.1.15)
   enzyme: nucleoside-triphosphate phosphatase, encoded by Zm00038ab002580, Zm00038ab019000, Zm00038ab042500, Zm00038ab408880
13. CDP + a reduced thioredoxin => dCDP + an oxidized thioredoxin + H2O (EC 1.17.4.1)
   no enzyme is linked to this step in the database
14. ATP + dCDP => ADP + dCTP (EC 2.7.4.6)
   enzyme: nucleoside-diphosphate kinase, encoded by Zm00038ab024450, Zm00038ab083710, Zm00038ab185140, Zm00038ab304680, Zm00038ab329420, Zm00038ab353620, Zm00038ab385620, Zm00038ab431400

Genes (22): Zm00038ab053700, Zm00038ab241230, Zm00038ab115080, Zm00038ab172530, Zm00038ab182410, Zm00038ab024450, Zm00038ab083710, Zm00038ab185140, Zm00038ab304680, Zm00038ab329420, Zm00038ab353620, Zm00038ab385620, Zm00038ab431400, Zm00038ab080280, Zm00038ab278080, Zm00038ab287110, Zm00038ab391270, Zm00038ab395850, Zm00038ab002580, Zm00038ab019000, Zm00038ab042500, Zm00038ab408880

Pathway name: superpathway of pyrimidine deoxyribonucleotides de novo biosynthesis (E. coli)

Identifier: PWY0-166
Pathway class: Pyrimidine Deoxyribonucleotide De Novo Biosynthesis
Sub-pathways: pyrimidine deoxyribonucleotides de novo biosynthesis II; pyrimidine deoxyribonucleotides de novo biosynthesis I
Evidence in the reference record: experimental

Summary (from the reference record of this pathway):
General background: The de novo biosynthesis of pyrimidine deoxyribonucleotides concerns the conversion and interconversion of the pyrimidine ribonucleotides, i.e. UDP and CDP (compare pyrimidine ribonucleotides interconversion) to their various deoxy derivatives. Pyrimidine deoxyribonucleotides are building stones of the DNA and are involved in many other cellular processes considered of vital importance for plant growth and development [PMID 16669783] [PMID 14977572]. About the pathway: Many of the enzymes involved in this pathway have not yet been characterized in Arabidopsis thaliana or in other plants in general. Insofar the pathway as a whole is not fully supported by the scientific literature. Some of the enzymes such as nucleoside-diphosphate kinases (NDK's) contributing to the depicted pathway may overlap functionally with other similar pathways. The AtNDK-2 participating in the modification of pyrimidine and purine nucleotides [PMID 12506203] [PMID 15465053] has been identified and characterized in Arabidopsis thaliana, however, the full biochemical scope in terms of suitable substrates and involvement in other biosyntheses still awaits further research. It has already been shown that NDK's influence phytochrome mediated growth and developmental processes [PMID 15561724], interact with mitogen-activated protein kinases (MAPKs) to mitigate environmental stress caused by reactive oxygen species (ROS) [PMID 12506203] and are involved in auxin-regulated processes [PMID 15927941]. The bi-functional dihydrofolat reductase (DHFR)/thymidylate synthase (TS) involved in the interconversion of dUMP and dTMP pyrimidines has been identified in Arabidopsis however its biochemically characterization remains to be carried out [PMID 8374616]. One of the enzymes committed to catalyze the first steps in this pathway, the interconversion of pyrimidines such as UDP and CDP to their deoxygenated form, i.e. ribonucleotide reductase (RNR - EC 1.17.4.1) has been found to form a heterodimer consisting of two R1 (large subunit) and two R2 (small subunit) components. The large subunit of RNR is encoded by a single gene in Arabidopsis [PMID 7821432] whereas the small subunit of RNR is encoded by a small gene family of three genes [PMID 16399800]. Both subunits have been isolated and characterized [PMID 17346262] and their molecular function to express ribonucleotide reductase activity demonstrated as a protein complex [PMID 10542051].
